Gut microbiome atlas model msp_0891: Steroid hormone biosynthesis
Organism: unclassified Ruminococcaceae (metagenomic species pangenome msp_0891)
4 reactions.
The model file names no subsystems; reactions are grouped by the subsystem or pathway that their identifiers have in BiGG, VMH, KEGG or MetaCyc, so a group may be only a fragment of its pathway.

1. Cortolone:NAD+ oxidoreductase, EC 1.1.1.53
   NADH + H+ + Urocortisone => NAD + Cortolone  (cytosol)

2. Cortol:NAD+ oxidoreductase, EC 1.1.1.53
   NADH + H+ + Urocortisol => NAD + Cortol  (cytosol)

3. 3alpha,20alpha,21-Trihydroxy-5beta-pregnane-11-one:NAD+, EC 1.1.1.53
   NADH + H+ + 5beta-Pregnane-3alpha,21-diol-11,20-dione => NAD + 3alpha,20alpha,21-Trihydroxy-5beta-pregnane-11-one  (cytosol)

4. Pregnanediol:NAD+ oxidoreductase, EC 1.1.1.53
   NADH + H+ + 3alpha-Hydroxy-5beta-pregnane-20-one => NAD + Diol  (cytosol)